# Carbon fixation in photosynthetic organisms - Leptotrichia wadei
KEGG pathway lwd00710
Organism: Leptotrichia wadei (Prokaryotes > Bacteria > Fusobacteriota > Leptotrichia)
The steps and any description are KEGG's general ones. This genome's genes are matched to them by orthology.
Only part of this genome's gene assignments is listed here.
Class: Metabolism > Energy metabolism

Reductive pentose phosphate cycle (Calvin cycle) (module M00165, partly present)
Step 1: CO2 + D-Ribulose 1,5-bisphosphate => 3-Phospho-D-glycerate. Reaction R00024.
Step 2: 3-Phospho-D-glycerate => 3-Phospho-D-glyceroyl phosphate. ATP + 3-Phospho-D-glycerate <=> ADP + 3-Phospho-D-glyceroyl phosphate (R01512, EC 2.7.2.3). Catalysed by phosphoglycerate kinase: pgk (JCM16777_2032).
Step 3: 3-Phospho-D-glyceroyl phosphate => D-Glyceraldehyde 3-phosphate. D-Glyceraldehyde 3-phosphate + Orthophosphate + NAD+ <=> 3-Phospho-D-glyceroyl phosphate + NADH + H+ (R01061, EC 1.2.1.12). Catalysed by glyceraldehyde 3-phosphate dehydrogenase (phosphorylating): JCM16777_0105.
Step 4: D-Glyceraldehyde 3-phosphate <=> Glycerone phosphate (R01015, EC 5.3.1.1). Catalysed by triosephosphate isomerase (TIM): JCM16777_0229.
Step 5: D-Glyceraldehyde 3-phosphate + Glycerone phosphate => D-Fructose 1,6-bisphosphate. D-Fructose 1,6-bisphosphate <=> Glycerone phosphate + D-Glyceraldehyde 3-phosphate (R01068, EC 4.1.2.13). Catalysed by fructose-bisphosphate aldolase, class I: fda (JCM16777_1686); fructose-bisphosphate aldolase, class II: JCM16777_1873.
Step 6: D-Fructose 1,6-bisphosphate => D-Fructose 6-phosphate. Reaction R00762.
Step 7: D-Fructose 6-phosphate + D-Glyceraldehyde 3-phosphate <=> D-Erythrose 4-phosphate + D-Xylulose 5-phosphate (R01067, EC 2.2.1.1). Catalysed by transketolase: JCM16777_1503, JCM16777_1504, JCM16777_1831, tkt (JCM16777_1832).
Step 8: D-Erythrose 4-phosphate + Glycerone phosphate => Sedoheptulose 1,7-bisphosphate. Sedoheptulose 1,7-bisphosphate <=> Glycerone phosphate + D-Erythrose 4-phosphate (R01829, EC 4.1.2.13). Catalysed by fructose-bisphosphate aldolase, class I: fda; fructose-bisphosphate aldolase, class II: JCM16777_1873.
Step 9: From the product of step 7: D-Erythrose 4-phosphate + D-Fructose 6-phosphate => Sedoheptulose 7-phosphate + D-Glyceraldehyde 3-phosphate. Sedoheptulose 7-phosphate + D-Glyceraldehyde 3-phosphate <=> D-Erythrose 4-phosphate + D-Fructose 6-phosphate (R08575, EC 2.2.1.2). Catalysed by transaldolase: JCM16777_2088.
Step 10: From the product of step 8: Sedoheptulose 1,7-bisphosphate => Sedoheptulose 7-phosphate. Reaction R01845.
Step 11: Sedoheptulose 7-phosphate + D-Glyceraldehyde 3-phosphate <=> D-Ribose 5-phosphate + D-Xylulose 5-phosphate (R01641, EC 2.2.1.1). Catalysed by transketolase: JCM16777_1503, JCM16777_1504, JCM16777_1831, tkt.
Step 12: D-Ribose 5-phosphate <=> D-Ribulose 5-phosphate (R01056, EC 5.3.1.6). Catalysed by ribose 5-phosphate isomerase B: JCM16777_0803, rpiB2 (JCM16777_1209).
Step 13: From the product of step 11: D-Xylulose 5-phosphate => D-Ribulose 5-phosphate. D-Ribulose 5-phosphate <=> D-Xylulose 5-phosphate (R01529, EC 5.1.3.1). Catalysed by ribulose-phosphate 3-epimerase: JCM16777_0291.
Step 14: D-Ribulose 5-phosphate => D-Ribulose 1,5-bisphosphate. Reaction R01523.

C4-dicarboxylic acid cycle, phosphoenolpyruvate carboxykinase type (module M00170, partly present)
Step 1: Phosphoenolpyruvate => Oxaloacetate. Orthophosphate + Oxaloacetate <=> H2O + Phosphoenolpyruvate + CO2 (R00345, EC 4.1.1.31). Catalysed by phosphoenolpyruvate carboxylase: ppc (JCM16777_1768).
Step 2: Oxaloacetate <=> L-Aspartate. Reaction R00355.
Step 3: L-Aspartate <=> Oxaloacetate. Reaction R00355.
Step 4: Oxaloacetate => Phosphoenolpyruvate. ATP + Oxaloacetate <=> ADP + Phosphoenolpyruvate + CO2 (R00341, EC 4.1.1.49). Catalysed by phosphoenolpyruvate carboxykinase (ATP): JCM16777_0146.
